A KEGG organism pathway
Organism: Haloplanus aerogenes (Prokaryotes > Archaea > Methanobacteriota > Haloplanus)
The steps and any description are KEGG's general ones. This genome's genes are matched to them by orthology.

[Reaction sequence 1]
1. Pyruvate + Thiamin diphosphate => 2-(alpha-Hydroxyethyl)thiamine diphosphate. Pyruvate + Thiamin diphosphate <=> 2-(alpha-Hydroxyethyl)thiamine diphosphate + CO2 (R00014, EC 1.2.4.1). Catalysed by pyruvate dehydrogenase E1 component subunit alpha: pdhA (DU502_06685), pdhA (DU502_00370); pyruvate dehydrogenase E1 component subunit beta: DU502_00365.
2. 2-(alpha-Hydroxyethyl)thiamine diphosphate + Enzyme N6-(lipoyl)lysine <=> [Dihydrolipoyllysine-residue acetyltransferase] S-acetyldihydrolipoyllysine + Thiamin diphosphate (R03270, EC 1.2.4.1). Catalysed by pyruvate dehydrogenase E1 component subunit alpha: pdhA; pyruvate dehydrogenase E1 component subunit beta: DU502_00365.
3. [Dihydrolipoyllysine-residue acetyltransferase] S-acetyldihydrolipoyllysine <=> Acetyl-CoA + Enzyme N6-(dihydrolipoyl)lysine. Acetyl-CoA + Enzyme N6-(dihydrolipoyl)lysine <=> CoA + [Dihydrolipoyllysine-residue acetyltransferase] S-acetyldihydrolipoyllysine (R02569, EC 2.3.1.12). Catalysed by pyruvate dehydrogenase E2 component (dihydrolipoyllysine-residue acetyltransferase): DU502_00360.
- Alternative to steps 1-3: Pyruvate => Acetyl-CoA. Pyruvate + CoA + NAD+ <=> Acetyl-CoA + CO2 + NADH + H+ (R00209, EC 1.2.1.104). Catalysed by pyruvate dehydrogenase E1 component subunit alpha: pdhA; pyruvate dehydrogenase E1 component subunit beta: DU502_00365; dihydrolipoyl dehydrogenase: lpdA (DU502_00275); pyruvate dehydrogenase E2 component (dihydrolipoyllysine-residue acetyltransferase): DU502_00360. Alternatively: 2 Reduced ferredoxin + Acetyl-CoA + CO2 + 2 H+ <=> 2 Oxidized ferredoxin + Pyruvate + CoA (R01196, EC 1.2.7.1, 1.2.7.11). Catalysed by pyruvate ferredoxin oxidoreductase alpha subunit: DU502_06395; pyruvate ferredoxin oxidoreductase beta subunit: DU502_06390; 2-oxoglutarate/2-oxoacid ferredoxin oxidoreductase subunit alpha: DU502_06930; 2-oxoglutarate/2-oxoacid ferredoxin oxidoreductase subunit beta: DU502_06925.
4. Enzyme N6-(dihydrolipoyl)lysine <=> Enzyme N6-(lipoyl)lysine. Enzyme N6-(dihydrolipoyl)lysine + NAD+ <=> Enzyme N6-(lipoyl)lysine + NADH + H+ (R07618, EC 1.8.1.4). Catalysed by dihydrolipoyl dehydrogenase: lpdA.

[Reaction sequence 2]
1. Phosphoenolpyruvate + CO2 => Oxaloacetate. Orthophosphate + Oxaloacetate <=> H2O + Phosphoenolpyruvate + CO2 (R00345, EC 4.1.1.31). Catalysed by phosphoenolpyruvate carboxylase: DU502_16930.
2. Oxaloacetate <=> (S)-Malate. (S)-Malate + NAD+ <=> Oxaloacetate + NADH + H+ (R00342, EC 1.1.1.37). Catalysed by malate dehydrogenase: DU502_00675.

[Further reactions]
- (S)-Malate <=> Pyruvate + CO2. (S)-Malate + NADP+ <=> Pyruvate + CO2 + NADPH + H+ (R00216, EC 1.1.1.40). Catalysed by malate dehydrogenase (oxaloacetate-decarboxylating)(NADP+): DU502_14440, DU502_12395.
- Pyruvate <=> Phosphoenolpyruvate. ATP + Pyruvate + H2O <=> AMP + Phosphoenolpyruvate + Orthophosphate (R00199, EC 2.7.9.2). Catalysed by pyruvate, water dikinase: DU502_04295, DU502_00925.
- Phosphoenolpyruvate => Pyruvate. ATP + Pyruvate <=> ADP + Phosphoenolpyruvate (R00200, EC 2.7.1.40). Catalysed by pyruvate kinase: pyk (DU502_04775).
- Acetyl phosphate => Acetate. Acetyl phosphate + H2O <=> Acetate + Orthophosphate (R00317, EC 3.6.1.7). Catalysed by acylphosphatase: DU502_12500.
- Acetate <=> Acetyl-CoA. ATP + Acetate + CoA <=> ADP + Acetyl-CoA + Orthophosphate (R00229, EC 6.2.1.13). Catalysed by acetate---CoA ligase (ADP-forming): DU502_16490, DU502_08995.
- Acetate <=> Acetyl adenylate. ATP + Acetate <=> Diphosphate + Acetyl adenylate (R00316, EC 6.2.1.1). Catalysed by acetyl-CoA synthetase: DU502_08825, acs (DU502_06935).
- Acetyl adenylate <=> Acetyl-CoA. Acetyl adenylate + CoA <=> AMP + Acetyl-CoA (R00236, EC 6.2.1.1). Catalysed by acetyl-CoA synthetase: DU502_08825, acs.
- Acetyl-CoA => Acetoacetyl-CoA. 2 Acetyl-CoA <=> CoA + Acetoacetyl-CoA (R00238, EC 2.3.1.9). Catalysed by acetyl-CoA C-acetyltransferase: DU502_16810, DU502_07585, DU502_05235, DU502_06480.
- Acetyl-CoA => Malonyl-CoA. ATP + Acetyl-CoA + HCO3- <=> ADP + Orthophosphate + Malonyl-CoA (R00742, EC 6.4.1.2). Catalysed by acetyl-CoA/propionyl-CoA/long-chain acyl-CoA carboxylase, biotin carboxylase, biotin carboxyl carrier protein: DU502_08525.
- Acetyl-CoA => alpha-Isopropylmalate. alpha-Isopropylmalate + CoA <=> Acetyl-CoA + 3-Methyl-2-oxobutanoic acid + H2O (R01213, EC 2.3.3.13). Catalysed by 2-isopropylmalate synthase: DU502_10905.
- (R)-Lactate => Pyruvate. (R)-Lactate + 2 Ferricytochrome c <=> Pyruvate + 2 Ferrocytochrome c + 2 H+ (R00197, EC 1.1.2.4). Catalysed by D-lactate dehydrogenase (cytochrome): DU502_06220.
- Phosphoenolpyruvate => Pyruvate. Nucleoside triphosphate + Pyruvate <=> NDP + Phosphoenolpyruvate (R02320, EC 2.7.1.40). Catalysed by pyruvate kinase: pyk.
- (S)-Malate <=> Fumarate. (S)-Malate <=> Fumarate + H2O (R01082, EC 4.2.1.2). Catalysed by fumarate hydratase, class II: DU502_13765.
- Acetaldehyde <=> Acetate. Acetaldehyde + NAD+ + H2O <=> Acetate + NADH + H+ (R00710, EC 1.2.1.3). Catalysed by aldehyde dehydrogenase (NAD+): DU502_06730.
- (R)-S-Lactoylglutathione => (R)-Lactate. (R)-S-Lactoylglutathione + H2O <=> Glutathione + (R)-Lactate (R01736, EC 3.1.2.6). Catalysed by hydroxyacylglutathione hydrolase: DU502_08575.
- (R)-S-Lactoylglutathione <=> Methylglyoxal. (R)-S-Lactoylglutathione <=> Glutathione + Methylglyoxal (R02530, EC 4.4.1.5). Catalysed by lactoylglutathione lyase: DU502_03185, DU502_08455, DU502_07030.
- Ethanol <=> Acetaldehyde. Ethanol + 2 Ferricytochrome c <=> 2 Ferrocytochrome c + Acetaldehyde + 2 H+ (R05198, EC 1.1.2.8). Catalysed by alcohol dehydrogenase (cytochrome c): DU502_15785.

The pathway described above: Pyruvate metabolism - Haloplanus aerogenes
KEGG pathway haer00620
Class: Metabolism > Carbohydrate metabolism

[Modules complete in this genome]
- CAM (Crassulacean acid metabolism), dark (M00168)
- Pyruvate oxidation, pyruvate => acetyl-CoA (M00307)
